Thiamine metabolism in [Bacilli] bacterium Phil2 (metagenomic species pangenome msp_1204)
Subsystem of Gut microbiome atlas model msp_1204, a genome-scale metabolic model of [Bacilli] bacterium Phil2 (metagenomic species pangenome msp_1204). It holds 8 reactions.
The model file names no subsystems; reactions are grouped by the subsystem or pathway that their identifiers have in BiGG, VMH, KEGG or MetaCyc, so a group may be only a fragment of its pathway.

1. ATP:4-amino-5-hydroxymethyl-2-methylpyrimidine 5-phosphotransferase, EC 2.7.1.49
   ATP + Toxopyrimidine => ADP + 4-Amino-5-phosphomethyl-2-methylpyrimidine  (cytosol)

2. ATP:4-amino-2-methyl-5-phosphomethylpyrimidine phosphotransferase, EC 2.7.4.7
   ATP + 4-Amino-5-phosphomethyl-2-methylpyrimidine <=> ADP + 4-Amino-2-methyl-5-diphosphomethylpyrimidine  (cytosol)

3. 2-Methyl-4-amino-5-hydroxymethylpyrimidine-diphosphate:4-methyl-5-, EC 2.5.1.3
   H+ + 4-Methyl-5--2-phosphoethyl-thiazole + 4-Amino-2-methyl-5-diphosphomethylpyrimidine <=> PPi + Thiamine phosphate  (cytosol)

4. thiamin phosphatase, extracellular, EC 3.1.3.-, 3.1.3.2
   H2O + Thiamine phosphate => Phosphate + H+ + Thiamin  (cytosol)

5. ATP:thiamin pyrophosphotransferase, EC 2.7.6.2
   ATP + Thiamin => AMP + TPP  (cytosol)

6. Thiamin diphosphate phosphohydrolase, EC 3.6.1.15
   H2O + TPP => Phosphate + H+ + Thiamine phosphate  (cytosol)

7. 1-Deoxy-D-xylulose-5-phosphate pyruvate-lyase (carboxylating), EC 2.2.1.7
   Pyruvate + H+ + Glyceraldehyde3-phosphate => CO2 + 1-deoxy-D-xylulose5-phosphate  (cytosol)

8. L-cysteine:[ThiI] sulfurtransferase, EC 2.8.1.7
   L-Cysteine + C15811 <=> L-Alanine + C15812  (cytosol)